A KEGG organism pathway
Organism: Curtobacterium pomorum (Prokaryotes > Bacteria > Actinomycetota > Curtobacterium)
Genes are placed on KEGG's reference pathway by orthology. The organism may not use every step.
Only part of this genome's gene assignments is listed here.

[Reactions]
* Propanoyl phosphate <=> Propanoyl-CoA. Propanoyl-CoA + Orthophosphate <=> Propanoyl phosphate + CoA (R00921, EC 2.3.1.8). Catalysed by phosphate acetyltransferase: pta (ACGH48_13095).
* Enzyme N6-(dihydrolipoyl)lysine => Enzyme N6-(lipoyl)lysine. Enzyme N6-(dihydrolipoyl)lysine + NAD+ <=> Enzyme N6-(lipoyl)lysine + NADH + H+ (R07618, EC 1.8.1.4). Catalysed by dihydrolipoyl dehydrogenase: lpdA (ACGH48_09130).
* beta-Alanine <=> 3-Oxopropanoate. beta-Alanine + 2-Oxoglutarate <=> 3-Oxopropanoate + L-Glutamate (R00908, EC 2.6.1.19). Catalysed by 4-aminobutyrate aminotransferase / (S)-3-amino-2-methylpropionate transaminase / 5-aminovalerate transaminase: gabT (ACGH48_00140).
* Succinate <=> Succinyl-CoA. ATP + Succinate + CoA <=> ADP + Orthophosphate + Succinyl-CoA (R00405, EC 6.2.1.5). Catalysed by succinyl-CoA synthetase alpha subunit: sucD (ACGH48_17135); succinyl-CoA synthetase beta subunit: sucC (ACGH48_17140).

This pathway is Propanoate metabolism - Curtobacterium pomorum.
KEGG pathway cpom00640
Class: Metabolism > Carbohydrate metabolism
